# Protein modification > targeting peptide maturation > mitochondrion > mitochondrial intermediate peptidase (OCT1/MIP)

Organism: Vanilla planifolia
Source: MapMan bin assignment (PLAZA 5.0)

Genes assigned to this bin (1):
- HPP92_003266

Identifier: 18.11.2.4
Parent bin: Protein modification > targeting peptide maturation > mitochondrion
